# Proteasome - Sulfolobales archaeon HS-7
KEGG pathway sahs03050
Organism: Sulfolobales archaeon HS-7 (Prokaryotes > Archaea > Thermoproteota > unclassified Sulfolobales)
Genes are placed on KEGG's reference pathway by orthology. The organism may not use every step.
Class: Genetic Information Processing > Folding, sorting and degradation

The proteasome is a protein-destroying apparatus involved in many essential cellular functions, such as regulation of cell cycle, cell differentiation, signal transduction pathways, antigen processing for appropriate immune responses, stress signaling, inflammatory responses, and apoptosis. It is capable of degrading a variety of cellular proteins in a rapid and timely fashion and most substrate proteins are modified by ubiquitin before their degradation by the proteasome. The proteasome is a large protein complex consisting of a proteolytic core called the 20S particle and ancillary factors that regulate its activity in various ways. The most common form is the 26S proteasome containing one 20S core particle and two 19S regulatory particles that enable the proteasome to degrade ubiquitinated proteins by an ATP-dependent mechanism. Another form is the immunoproteasome containing two 11S regulatory particles, PA28 alpha and PA28 beta, which are induced by interferon gamma under the conditions of intensified immune response. Other regulatory particles include PA28 gamma and PA200. Although PA28 gamma also belongs to a family of activators of the 20S proteasome, it is localized within the nucleus and forms a homoheptamer. PA28 gamma has been implicated in the regulation of cell cycle progression and apoptosis. PA200 has been identified as a large nuclear protein that stimulates proteasomal hydrolysis of peptides.

Genes
* HS7_08180: nucleotidase [K03420]
* HS7_09700: proteasome subunit alpha [K03432; EC 3.4.25.1]
* HS7_19680: proteasome subunit beta [K03433; EC 3.4.25.1]
* HS7_08730: proteasome subunit beta [K03433; EC 3.4.25.1]
